Organism: Chloroherpeton thalassium ATCC 35110, genome GCF_000020525.1 (Chlorobiota); 6 of 13 orthologous groups of one pathway present.

- PanB, Ketopantoate hydroxymethyltransferase (COG0413; EC 2.1.2.11): CTHA_RS01070 (WP_012498760.1, 280 aa)
  (6R)-5,10-methylene-5,6,7,8-tetrahydrofolate + 3-methyl-2-oxobutanoate + H2O = 2-dehydropantoate + (6S)-5,6,7,8-tetrahydrofolate
- PanD, Aspartate 1-decarboxylase (COG0853; EC 4.1.1.11): CTHA_RS09400 (WP_012500335.1, 136 aa)
  L-aspartate + H(+) = beta-alanine + CO2
- PanC, Pantothenate synthetase (pantoate--beta-alanine ligase, AMP-forming) (COG0414; EC 6.3.2.1): CTHA_RS00170 (WP_012498589.1, 284 aa)
  (R)-pantoate + beta-alanine + ATP = (R)-pantothenate + AMP + diphosphate + H(+)
- CoaBC, Phosphopantothenoylcysteine synthetase (COG0452; EC 4.1.1.36;EC 6.3.2.5): CTHA_RS10150 (WP_012500478.1, 417 aa)
  N-[(R)-4-phosphopantothenoyl]-L-cysteine + H(+) = (R)-4'-phosphopantetheine + CO2; (R)-4'-phosphopantothenate + L-cysteine + CTP = N-[(R)-4-phosphopantothenoyl]-L-cysteine + CMP + diphosphate + H(+)
- CoaD, Phosphopantetheine adenylyltransferase (COG0669; EC 2.7.7.3): CTHA_RS06285 (WP_012499747.1, 168 aa)
  (R)-4'-phosphopantetheine + ATP + H(+) = 3'-dephospho-CoA + diphosphate
- CoaE, Dephospho-CoA kinase (COG0237; EC 2.7.1.24): CTHA_RS12355 (WP_012500907.1, 206 aa)
  3'-dephospho-CoA + ATP = ADP + CoA + H(+)
Not found in this genome: PanE (COG1893), GadA (COG0076), aPPS (COG1701), CoaA (COG1072), PanK (COG5146), PoK (COG1829), CAB4 (COG1019)

Pathway or system: Pantothenate/CoA biosynthesis.
